Organism: Setaria italica
Source: MapMan bin assignment (PLAZA 5.0)

Genes assigned to this bin (3):
- Seita.4G288600
- Seita.2G303000
- Seita.3G397800

MapMan bin: Secondary metabolism > terpenoids > carotenoid biosynthesis > carotenes > phytoene synthase (PSY)
Identifier: 9.1.6.1.1
Parent bin: Secondary metabolism > terpenoids > carotenoid biosynthesis > carotenes
